# Propanoate metabolism - Peptacetobacter hiranonis
KEGG pathway phx00640
Organism: Peptacetobacter hiranonis (Prokaryotes > Bacteria > Clostridia > Peptacetobacter)
Derived from the reference map by orthology, which does not show that the pathway is active here.
Class: Metabolism > Carbohydrate metabolism

Reactions:
  Propanoyl phosphate <=> Propanoyl-CoA. Propanoyl-CoA + Orthophosphate <=> Propanoyl phosphate + CoA (R00921, EC 2.3.1.8). Catalysed by putative phosphotransacetylase: pduL (KGNDJEFE_00797).
  2-Oxobutanoate <=> Propanoyl-CoA. 2-Oxobutanoate + CoA <=> Propanoyl-CoA + Formate (R06987, EC 2.3.1.54). Catalysed by formate C-acetyltransferase: pflB (KGNDJEFE_02053).
  Propanoate <=> Propanoyl phosphate. ATP + Propanoate <=> ADP + Propanoyl phosphate (R01353, EC 2.7.2.1). Catalysed by acetate kinase: ackA (KGNDJEFE_00912).
  Acetyl-CoA => Malonyl-CoA. ATP + Acetyl-CoA + HCO3- <=> ADP + Orthophosphate + Malonyl-CoA (R00742, EC 6.4.1.2). Catalysed by acetyl-CoA carboxylase, biotin carboxylase subunit: accC (KGNDJEFE_01191); acetyl-CoA carboxylase carboxyl transferase subunit alpha: accA (KGNDJEFE_01189); acetyl-CoA carboxylase carboxyl transferase subunit beta: accD (KGNDJEFE_01190); acetyl-CoA carboxylase biotin carboxyl carrier protein: accB (KGNDJEFE_01192).
  Propane-1,2-diol <=> (S)-Lactaldehyde. Propane-1,2-diol + NAD+ <=> (S)-Lactaldehyde + NADH + H+ (R02257, EC 1.1.1.77). Catalysed by lactaldehyde reductase: fucO (KGNDJEFE_02248).
